# Arhgap8
Organism: Mus musculus (translated from human by orthology)
Evidence: text mining, prediction, high-throughput screens or automatic expansion of pathway diagrams; not curated as such by hand
Identifier: Q9CXP4
Protein name: Rho GTPase-activating protein 8

Text-mined or predicted regulation:
Transcription factors without a cited paper, each regulates transcription of Arhgap8: Cbx2, Hsf1, Nr2f1, Satb1, Zfp273, Zfp457, Zfp58, Zfp595, Zfp708, Zfp738, Zfp85, Znf728 [ReMap, DoRothEA confidence D]; Ctcf, E2f1, Egr1, Esr1, Foxa1, Gata3, Prdm14, Tfap2c [PAZAR, DoRothEA confidence D]